Path2Models BMID000000141588: Dioxin degradation
Organism: Meyerozyma guilliermondii (strain ATCC 6260 / CBS 566 / DSM 6381 / JCM 1539 / NBRC 10279 / NRRL Y-324)
1 reaction and 2 genes.
The model assigns no subsystems; reactions are grouped by the KEGG pathway of their KEGG reaction, so a group may be only a fragment of its pathway. Arrows are two-way because the pipeline did not curate directions.

1. salicylate,NADH:oxygen oxidoreductase (1-hydroxylating, decarboxylating) (MNXR7212_i), EC 1.14.13.1
   2 H(+) + NADH(2-) + salicylate + dioxygen <-> CO(2) + catechol + H2O + NAD(+)  (intracellular)
   Genes: PGUG_01664 or PGUG_02350

Genes: PGUG_01664, PGUG_02350